Organism: Homo sapiens
Evidence: text mining, prediction, high-throughput screens or automatic expansion of pathway diagrams; not curated as such by hand

Text-mined or predicted regulation:
- Transcription factors without a cited paper, each regulates transcription of [this gene product]: CTCF, EGR1, ESR1, FOS, RUNX1, STAT1 [PAZAR, DoRothEA confidence D]

Target: NXPE2
Identifier: Q96DL1
Protein name: NXPE family member 2